Phenylalanine, tyrosine and tryptophan biosynthesis in Pyrobaculum neutrophilum (strain DSM 2338 / JCM 9278 / V24Sta)
Subsystem of Path2Models BMID000000141089, a genome-scale metabolic model of Pyrobaculum neutrophilum (strain DSM 2338 / JCM 9278 / V24Sta). It holds 28 reactions and 22 genes.
The model assigns no subsystems; reactions are grouped by the KEGG pathway of their KEGG reaction, so a group may be only a fragment of its pathway. Arrows are two-way because the pipeline did not curate directions.

reaction | equation | compartment | EC | gene rule | PMID
L-serine hydro-lyase [adding 1-C-(indol-3-yl)glycerol 3-phosphate; L-tryptophan and glyceraldehyde-3-phosphate-forming] | H2O + D-glyceraldehyde 3-phosphate + L-tryptophan zwitterion <=> L-serine + (1S,2R)-1-C-(indol-3-yl)glycerol 3-phosphate(2-) | intracellular | 4.2.1.20 | TNEU_RS05150 or TNEU_RS05905 or trpA | -
(1S,2R)-1-C-(indol-3-yl)glycerol 3-phosphate D-glyceraldehyde-3-phosphate-lyase | indole + D-glyceraldehyde 3-phosphate <=> (1S,2R)-1-C-(indol-3-yl)glycerol 3-phosphate(2-) | intracellular | 4.1.2.8, 4.2.1.20 | trpA | -
1-(2-Carboxyphenylamino)-1-deoxy-D-ribulose-5-phosphate carboxy-lyase(cyclizing) | H(+) + 1-(2-carboxylatophenylamino)-1-deoxy-D-ribulose 5-phosphate(3-) <=> CO(2) + H2O + (1S,2R)-1-C-(indol-3-yl)glycerol 3-phosphate(2-) | intracellular | 4.1.1.48 | TNEU_RS09565 | -
prephenate hydro-lyase (decarboxylating; phenylpyruvate-forming) | H(+) + prephenate <=> CO(2) + H2O + keto-phenylpyruvate | intracellular | 1.3.1.12, 4.2.1.51, 4.2.1.91 | TNEU_RS00510 | -
L-arogenate hydro-lyase (decarboxylating; L-phenylalanine-forming) | H(+) + L-arogenate(1-) <=> CO(2) + H2O + L-phenylalanine | intracellular | 4.2.1.51, 4.2.1.91 | TNEU_RS00510 | -
Prephenate:NAD+ oxidoreductase(decarboxylating) | prephenate + NAD(+) <=> NADH(2-) + CO(2) + 3-(4-hydroxyphenyl)pyruvate | intracellular | 1.3.1.12, 1.3.1.43, 1.3.1.52 | TNEU_RS04005 | -
L-tyrosine:2-oxoglutarate aminotransferase | 2-oxoglutarate + L-tyrosine zwitterion <=> 3-(4-hydroxyphenyl)pyruvate + L-glutamate | intracellular | 2.6.1.1, 2.6.1.5, 2.6.1.57, 2.6.1.9 | TNEU_RS04060 or TNEU_RS07115 or TNEU_RS00755 or TNEU_RS01445 | -
Prephenate:NADP+ oxidoreductase(decarboxylating) | CO(2) + 3-(4-hydroxyphenyl)pyruvate + NADPH <=> NADP(+) + prephenate | intracellular | 1.3.1.13, 1.3.1.43 | TNEU_RS04005 | -
Shikimate:NADP+ 3-oxidoreductase | H(+) + NADPH + 3-Dehydroshikimate <=> NADP(+) + shikimate | intracellular | 1.1.1.25, 1.1.1.282 | aroE | -
ATP:shikimate 3-phosphotransferase | H(+) + 3-phosphoshikimate + ADP <=> ATP + shikimate | intracellular | 2.7.1.71 | TNEU_RS04065 | -
Shikimate:pyrroloquinoline-quinone 3-oxidoreductase | 3-Dehydroshikimate + pyrroloquinoline quinol(3-) <=> pyrroloquinoline quinone + shikimate | intracellular | 1.1.5.8, 1.1.99.25 | aroE | -
shikimate:NAD+ 3-oxidoreductase | H(+) + NADH(2-) + 3-Dehydroshikimate <=> shikimate + NAD(+) | intracellular | 1.1.1.-, 1.1.1.25, 1.1.1.282 | aroE | -
L-phenylalanine:NAD+ oxidoreductase (deaminating) | H2O + NAD(+) + L-phenylalanine <=> H(+) + NADH(2-) + NH4(+) + keto-phenylpyruvate | intracellular | 1.4.1.20, 1.4.1.9 | TNEU_RS00755 or TNEU_RS01445 or TNEU_RS04060 or TNEU_RS07115 | -
chorismate pyruvate-lyase (amino-accepting; anthranilate-forming) | H(+) + anthranilate + H2O + pyruvate <=> NH4(+) + chorismate(2-) | intracellular | 4.1.3.27 | TNEU_RS05915 or TNEU_RS05920 or TNEU_RS09330 | -
5-O-(1-Carboxyvinyl)-3-phosphoshikimate phosphate-lyase (chorismate-forming) | chorismate(2-) + phosphate <=> 5-O-(1-carboxylatovinyl)-3-phosphonatoshikimate | intracellular | 4.2.3.5 | aroC | -
Phosphoenolpyruvate:3-phosphoshikimate 5-O-(1-carboxyvinyl)-transferase | 3-phosphoshikimate + phosphoenolpyruvate <=> 5-O-(1-carboxylatovinyl)-3-phosphonatoshikimate + phosphate | intracellular | 2.5.1.19 | TNEU_RS03945 | -
Chorismate pyruvate-lyase (amino-accepting) | H(+) + anthranilate + pyruvate + L-glutamate <=> chorismate(2-) + L-glutamine zwitterion | intracellular | 4.1.3.27 | TNEU_RS05915 or TNEU_RS05920 or TNEU_RS09330 | -
L-Phenylalanine:oxygen oxidoreductase (deaminating) | H2O + dioxygen + L-phenylalanine <=> NH4(+) + keto-phenylpyruvate + hydrogen peroxide | intracellular | 1.4.3.2 | TNEU_RS00755 or TNEU_RS01445 or TNEU_RS04060 or TNEU_RS07115 | -
L-Tyrosine:oxygen oxidoreductase (deaminating) | H(+) + H2O + dioxygen + L-tyrosine zwitterion <=> H(+) + NH4(+) + 3-(4-hydroxyphenyl)pyruvate + hydrogen peroxide | intracellular | 1.4.3.2 | TNEU_RS00755 or TNEU_RS01445 or TNEU_RS04060 or TNEU_RS07115 | -
L-tyrosine:pyruvate aminotransferase | pyruvate + L-tyrosine zwitterion <=> 3-(4-hydroxyphenyl)pyruvate + L-alanine zwitterion | intracellular | 2.6.1.58 | TNEU_RS00755 or TNEU_RS01445 or TNEU_RS04060 or TNEU_RS07115 | -
L-phenylalanine:pyruvate aminotransferase | pyruvate + L-phenylalanine <=> keto-phenylpyruvate + L-alanine zwitterion | intracellular | 2.6.1.58 | TNEU_RS00755 or TNEU_RS01445 or TNEU_RS04060 or TNEU_RS07115 | -
L-Phenylalanine:2-oxoglutarate aminotransferase | 2-oxoglutarate + L-phenylalanine <=> keto-phenylpyruvate + L-glutamate | intracellular | 2.6.1.1, 2.6.1.24, 2.6.1.42, 2.6.1.5, 2.6.1.57, 2.6.1.58, 2.6.1.60, 2.6.1.7, 2.6.1.9 | TNEU_RS00755 or TNEU_RS01445 or TNEU_RS04060 or TNEU_RS07115 | -
L-serine hydro-lyase (adding indole; L-tryptophan-forming) | H2O + L-tryptophan zwitterion <=> indole + L-serine | intracellular | 4.2.1.122, 4.2.1.20 | TNEU_RS05150 or TNEU_RS05905 or trpA | -
Phosphoenolpyruvate:D-erythrose-4-phosphate C-(1-carboxyvinyl)transferase (phosphate hydrolysing, 2-carboxy-2-oxoethyl-forming) | H2O + D-erythrose 4-phosphate(2-) + phosphoenolpyruvate <=> 7-phospho-2-dehydro-3-deoxy-D-arabino-heptonate + phosphate | intracellular | 2.5.1.54, 4.1.2.15 | aroF | -
2-Dehydro-3-deoxy-D-arabino-heptonate 7-phosphate phosphate-lyase (cyclyzing) | (-)-3-dehydroquinate + phosphate <=> 7-phospho-2-dehydro-3-deoxy-D-arabino-heptonate | intracellular | 4.2.3.4, 4.6.1.3 | TNEU_RS03950 | -
N-(5-Phospho-D-ribosyl)anthranilate:pyrophosphate phosphoribosyl-transferase | anthranilate + 5-phosphoribosyl diphosphate <=> diphosphate(3-) + N-(5-phosphonato-beta-D-ribosyl)anthranilate | intracellular | 2.4.2.18 | trpD | -
N-(5-Phospho-beta-D-ribosyl)anthranilate ketol-isomerase | N-(5-phosphonato-beta-D-ribosyl)anthranilate <=> 1-(2-carboxylatophenylamino)-1-deoxy-D-ribulose 5-phosphate(3-) | intracellular | 5.3.1.24 | TNEU_RS05885 | -
3-Dehydroquinate hydro-lyase | H2O + 3-Dehydroshikimate <=> (-)-3-dehydroquinate | intracellular | 4.2.1.10 | TNEU_RS04050 | -

Genes: TNEU_RS05150, TNEU_RS05905, trpA, TNEU_RS04060, TNEU_RS07115, TNEU_RS00755, TNEU_RS01445, aroF, aroC, TNEU_RS09565, TNEU_RS05885, trpD, TNEU_RS05915, TNEU_RS05920, TNEU_RS09330, TNEU_RS00510, TNEU_RS04005, TNEU_RS03945, TNEU_RS04065, aroE, TNEU_RS04050, TNEU_RS03950